A KEGG organism pathway
Organism: Methanocaldococcus sp. FS406-22 (Prokaryotes > Archaea > Methanobacteriota > Methanocaldococcus)
Projected from a reference pathway through KEGG orthologs, so not all of it need apply to this organism.
Only part of this genome's gene assignments is listed here.

Reactions:
- L-Citrulline + L-Aspartate => N-(L-Arginino)succinate. ATP + L-Citrulline + L-Aspartate <=> AMP + Diphosphate + N-(L-Arginino)succinate (R01954, EC 6.3.4.5). Catalysed by argininosuccinate synthase: MFS40622_1696.
- 2-Oxoglutarate => L-Glutamate. L-Aspartate + 2-Oxoglutarate <=> Oxaloacetate + L-Glutamate (R00355, EC 2.6.1.1). Catalysed by aspartate aminotransferase: MFS40622_0068.

Name of this pathway: Arginine biosynthesis - Methanocaldococcus sp. FS406-22
KEGG pathway mfs00220
Class: Metabolism > Amino acid metabolism
